MapMan bin: Multi-process regulation > circadian clock system > light-dependent circadian clock regulator (XCT)
Species: Arabidopsis thaliana
Database: MapMan bin assignment (PLAZA 5.0)
Identifier: 27.1.9
Parent bin: Multi-process regulation > circadian clock system

Genes assigned to this bin (1):
- XCT (XAP5 family protein)
